Organism: Ornithinimicrobium humiphilum. Proteins placed by automatic annotation (unreviewed entries).

Member: molybdopterin molybdotransferase (EC 2.10.1.1). Genes: FB476_0503 (A0A543KKR6)
  adenylyl-molybdopterin + molybdate = Mo-molybdopterin + AMP + H(+) [RHEA:35047]
Member: GTP 3',8-cyclase (EC 4.1.99.22). Genes: moaA (FB476_3113, A0A543K6M7)
  GTP + AH2 + S-adenosyl-L-methionine = (8S)-3',8-cyclo-7,8-dihydroguanosine 5'-triphosphate + 5'-deoxyadenosine + L-methionine + A + H(+) [RHEA:49576]
Member: cyclic pyranopterin monophosphate synthase (EC 4.6.1.17). Genes: moaC (FB476_0504, A0A543KKQ1)
  (8S)-3',8-cyclo-7,8-dihydroguanosine 5'-triphosphate = cyclic pyranopterin phosphate + diphosphate [RHEA:49580]
Other members. Genes: FB476_3112 (A0A543K6N6)

Pathway: molybdopterin biosynthesis (cofactor biosynthesis) in Ornithinimicrobium humiphilum.
